# Tgfbr2
Organism: Rattus norvegicus (translated from human by orthology)
Modification: phosphorylation
Evidence: text mining, prediction, high-throughput screens or automatic expansion of pathway diagrams; not curated as such by hand; the effect may be indirect
Protein name: TGF-beta receptor type-2

Proteins and sites reported downstream:
Crk: Ser125 [PhosphoNetworks]
Etf1: Ser215 [PhosphoNetworks]
Fhl2: Thr171 [PhosphoNetworks]
Ruvbl1: Ser29 [PhosphoNetworks]
Smad2: Ser465 [BEL-Large-Corpus, REACH; PMID 15178549, 30093905]; Ser467 [BEL-Large-Corpus; PMID 15178549]
Smc3: Ser1074 [PhosphoNetworks]